Histidine metabolism in Aeromonas bestiarum
Subsystem of Aeromonas_bestiarum_S12_bc12_testmultiplegenomes (TheMEMOLab/SalmonMicrobialGenomeAtlas_SMGA), a genome-scale metabolic model of Aeromonas bestiarum. It holds 15 reactions and 17 genes.
The model file names no subsystems; reactions are grouped by the subsystem or pathway that their identifiers have in BiGG, VMH, KEGG or MetaCyc, so a group may be only a fragment of its pathway.

1. 1 5 phospho D ribosyl ATP diphosphate phospho alpha D ribosyl transferase, EC 2.4.2.17
   ATP + 5-Phospho-alpha-D-ribose 1-diphosphate -> H+ + Diphosphate + 1-(5-Phosphoribosyl)-ATP  (cytosol)
   Genes: Aeromonas_bestiarum_S12_bc12__testmultiplegenomes.RAST.CDS.2208

2. Phosphoribosyl ATP pyrophosphohydrolase, EC 3.6.1.31
   H2O + 1-(5-Phosphoribosyl)-ATP -> 2 H+ + Diphosphate + 1-(5-Phosphoribosyl)-AMP  (cytosol)
   Genes: Aeromonas_bestiarum_S12_bc12__testmultiplegenomes.RAST.CDS.2219

3. 1 5 phospho D ribosyl AMP 1 6 hydrolase, EC 3.5.4.19
   H2O + 1-(5-Phosphoribosyl)-AMP <-> 1-(5-Phosphoribosyl)-5-[(5-phosphoribosylamino)methylideneamino]imidazole-4-carboxamide  (cytosol)
   Genes: Aeromonas_bestiarum_S12_bc12__testmultiplegenomes.RAST.CDS.2219

4. N 5 Phospho D ribosylformimino 5 amino 1 5 phospho D ribosyl 4 imidazolecarboxamide ketol isomerase, EC 5.3.1.16
   H+ + 1-(5-Phosphoribosyl)-5-[(5-phosphoribosylamino)methylideneamino]imidazole-4-carboxamide <-> 5-[(5-phospho-1-deoxyribulos-1-ylamino)methylideneamino]-1-(5-phosphoribosyl)imidazole-4-carboxamide  (cytosol)
   Genes: Aeromonas_bestiarum_S12_bc12__testmultiplegenomes.RAST.CDS.2213

5. R04558, EC 2.4.2.-, 4.1.3.-, 4.3.2.10
   L-Glutamine + 5-[(5-phospho-1-deoxyribulos-1-ylamino)methylideneamino]-1-(5-phosphoribosyl)imidazole-4-carboxamide -> 2 H+ + L-Glutamate + D-erythro-1-(Imidazol-4-yl)glycerol 3-phosphate + 5-Amino-1-(5-Phospho-D-ribosyl)imidazole-4-carboxamide  (cytosol)
   Genes: (Aeromonas_bestiarum_S12_bc12__testmultiplegenomes.RAST.CDS.1367 or Aeromonas_bestiarum_S12_bc12__testmultiplegenomes.RAST.CDS.2212) or Aeromonas_bestiarum_S12_bc12__testmultiplegenomes.RAST.CDS.2218 or Aeromonas_bestiarum_S12_bc12__testmultiplegenomes.RAST.CDS.1368

6. D erythro 1 Imidazol 4 ylglycerol 3 phosphate hydro lyase, EC 4.2.1.19
   D-erythro-1-(Imidazol-4-yl)glycerol 3-phosphate -> H2O + 3-(Imidazol-4-yl)-2-oxopropyl phosphate  (cytosol)
   Genes: Aeromonas_bestiarum_S12_bc12__testmultiplegenomes.RAST.CDS.2211

7. 5 Amino 2 oxopentanoate 2 oxoglutarate aminotransferase, EC 2.6.1.9
   2-Oxoglutarate + L-Histidinol phosphate <-> L-Glutamate + 3-(Imidazol-4-yl)-2-oxopropyl phosphate  (cytosol)
   Genes: Aeromonas_bestiarum_S12_bc12__testmultiplegenomes.RAST.CDS.2210

8. N Formimino L glutamate formiminohydrolase, EC 3.5.3.8
   L-Glutamate + Formamide -> H2O + N-Formimidoyl-L-glutamate  (cytosol)
   Genes: Aeromonas_bestiarum_S12_bc12__testmultiplegenomes.RAST.CDS.4122

9. 4 imidazolone 5 propanoate amidohydrolase, EC 3.5.2.7
   H2O + H+ + 4-Imidazolone-5-propanoate -> N-Formimidoyl-L-glutamate  (cytosol)
   Genes: Aeromonas_bestiarum_S12_bc12__testmultiplegenomes.RAST.CDS.4123

10. 4 5 Dihydro 4 oxo 5 imidazolepropanoate hydro lyase, EC 4.2.1.49
   H+ + 4-Imidazolone-5-propanoate <-> H2O + Urocanate  (cytosol)
   Genes: Aeromonas_bestiarum_S12_bc12__testmultiplegenomes.RAST.CDS.4121

11. L Histidinol phosphate phosphohydrolase, EC 3.1.3.15
   H2O + L-Histidinol phosphate -> Phosphate + L-Histidinol  (cytosol)
   Genes: Aeromonas_bestiarum_S12_bc12__testmultiplegenomes.RAST.CDS.2211

12. L Histidinol NAD plus oxidoreductase, EC 1.1.1.23
   NAD+ + L-Histidinol <-> H+ + NADH + histl_L  (cytosol)
   Genes: Aeromonas_bestiarum_S12_bc12__testmultiplegenomes.RAST.CDS.2209

13. L histidinal NAD plus oxidoreductase, EC 1.1.1.23
   H2O + NAD+ + histl_L -> 2 H+ + NADH + L-Histidine  (cytosol)
   Genes: Aeromonas_bestiarum_S12_bc12__testmultiplegenomes.RAST.CDS.2209

14. L histidine ammonia lyase urocanate forming, EC 4.3.1.3
   L-Histidine -> Ammonium + Urocanate  (cytosol)
   Genes: Aeromonas_bestiarum_S12_bc12__testmultiplegenomes.RAST.CDS.4120

15. Imidazole acetaldehyde NAD plus oxidoreductase, EC 1.2.1.3
   H2O + NAD+ + Imidazole-4-acetaldehyde -> 2 H+ + NADH + Imidazole-4-acetate  (cytosol)
   Genes: Aeromonas_bestiarum_S12_bc12__testmultiplegenomes.RAST.CDS.4267 or Aeromonas_bestiarum_S12_bc12__testmultiplegenomes.RAST.CDS.2831 or Aeromonas_bestiarum_S12_bc12__testmultiplegenomes.RAST.CDS.3161

Genes: Aeromonas_bestiarum_S12_bc12__testmultiplegenomes.RAST.CDS.2208, Aeromonas_bestiarum_S12_bc12__testmultiplegenomes.RAST.CDS.2209, Aeromonas_bestiarum_S12_bc12__testmultiplegenomes.RAST.CDS.4120, Aeromonas_bestiarum_S12_bc12__testmultiplegenomes.RAST.CDS.4122, Aeromonas_bestiarum_S12_bc12__testmultiplegenomes.RAST.CDS.4123, Aeromonas_bestiarum_S12_bc12__testmultiplegenomes.RAST.CDS.4121, Aeromonas_bestiarum_S12_bc12__testmultiplegenomes.RAST.CDS.2211, Aeromonas_bestiarum_S12_bc12__testmultiplegenomes.RAST.CDS.2210, Aeromonas_bestiarum_S12_bc12__testmultiplegenomes.RAST.CDS.2219, Aeromonas_bestiarum_S12_bc12__testmultiplegenomes.RAST.CDS.4267, Aeromonas_bestiarum_S12_bc12__testmultiplegenomes.RAST.CDS.2831, Aeromonas_bestiarum_S12_bc12__testmultiplegenomes.RAST.CDS.3161, Aeromonas_bestiarum_S12_bc12__testmultiplegenomes.RAST.CDS.1367, Aeromonas_bestiarum_S12_bc12__testmultiplegenomes.RAST.CDS.2212, Aeromonas_bestiarum_S12_bc12__testmultiplegenomes.RAST.CDS.2218, Aeromonas_bestiarum_S12_bc12__testmultiplegenomes.RAST.CDS.1368, Aeromonas_bestiarum_S12_bc12__testmultiplegenomes.RAST.CDS.2213